Peroxisomal fatty acid beta-oxidation in Saccharomyces arboricola H-6

Class: Lipid metabolism. Proteins placed by automatic annotation (unreviewed entries).

Member: acyl-CoA oxidase (EC 1.3.3.6). Genes: SU7_1070 (J8Q8C6)
  a 2,3-saturated acyl-CoA + O2 = a (2E)-enoyl-CoA + H2O2 [RHEA:38959]
